Glycolysis / Gluconeogenesis in Exiguobacterium sp. (strain ATCC BAA-1283 / AT1b)
Subsystem of Path2Models BMID000000141857, a genome-scale metabolic model of Exiguobacterium sp. (strain ATCC BAA-1283 / AT1b). It holds 48 reactions and 75 genes.
The model assigns no subsystems; reactions are grouped by the KEGG pathway of their KEGG reaction, so a group may be only a fragment of its pathway. Arrows are two-way because the pipeline did not curate directions.

reaction | equation | compartment | EC | gene rule | PMID
MNXR2184_i: D-fructose-1,6-bisphosphate D-glyceraldehyde-3-phosphate-lyase (glycerone-phosphate-forming) | D-fructofuranose 1,6-bisphosphate(4-) ⇌ D-glyceraldehyde 3-phosphate + glycerone phosphate | intracellular | 4.1.2.13 | EAT1b_1349 or MetaCyc_GI4R_1355_MONOMER | -
MNXR2549_i: D-glyceraldehyde-3-phosphate:NAD+ oxidoreductase (phosphorylating) | H(+) + NADH(2-) + 3-phosphonato-D-glyceroyl phosphate(4-) ⇌ D-glyceraldehyde 3-phosphate + NAD(+) + phosphate | intracellular | 1.2.1.12, 1.2.1.13, 1.2.1.59 | EAT1b_0658 or EAT1b_0864 or MetaCyc_GI4R_662_MONOMER or MetaCyc_GI4R_869_MONOMER | -
MNXR5115_i: D-glyceraldehyde-3-phosphate aldose-ketose-isomerase | glycerone phosphate ⇌ D-glyceraldehyde 3-phosphate | intracellular | 5.3.1.1 | EAT1b_0862 or MetaCyc_GI4R_867_MONOMER | -
MNXR6972_i: D-glyceraldehyde 3-phosphate:NADP+ oxidoreductase | H2O + NADP(+) + D-glyceraldehyde 3-phosphate ⇌ 2 H(+) + 3-phospho-D-glycerate + NADPH | intracellular | 1.2.1.9 | EAT1b_0470 | -
MNXR4195_i: 2-Phospho-D-glycerate 2,3-phosphomutase | 3-phospho-D-glycerate ⇌ 2-phospho-D-glycerate | intracellular | 5.4.2.1, 5.4.2.4 | EAT1b_0417 or EAT1b_0861 or EAT1b_1790 or EAT1b_2055 or MetaCyc_GI4R_419_MONOMER or MetaCyc_GI4R_866_MONOMER or MetaCyc_GI4R_1839_MONOMER or MetaCyc_GI4R_2104_MONOMER | -
MNXR1898_i: 2-phospho-D-glycerate hydro-lyase (phosphoenolpyruvate-forming) | H2O + phosphoenolpyruvate ⇌ 2-phospho-D-glycerate | intracellular | 4.2.1.11 | EAT1b_0860 or MetaCyc_GI4R_865_MONOMER | -
MNXR4189_i: ATP:3-phospho-D-glycerate 1-phosphotransferase | 3-phosphonato-D-glyceroyl phosphate(4-) + ADP ⇌ 3-phospho-D-glycerate + ATP | intracellular | 2.7.2.3 | EAT1b_0863 or MetaCyc_GI4R_868_MONOMER | -
MNXR8399_i: D-glyceraldehyde-3-phosphate:ferredoxin oxidoreductase | 2 H(+) + 3-phospho-D-glycerate + 2 reduced ferredoxin ⇌ 2 oxidized ferredoxin + H2O + D-glyceraldehyde 3-phosphate | intracellular | 1.2.7.5, 1.2.7.6 | EAT1b_0470 | -
MNXR2550_i: D-glyceraldehyde-3-phosphate:NADP+ oxidoreductase (phosphorylating) | H(+) + 3-phosphonato-D-glyceroyl phosphate(4-) + NADPH ⇌ NADP(+) + D-glyceraldehyde 3-phosphate + phosphate | intracellular | 1.2.1.13, 1.2.1.59 | EAT1b_0658 or EAT1b_0864 or MetaCyc_GI4R_869_MONOMER | -
MNXR658_i: Acetaldehyde:NADP+ oxidoreductase | H2O + NADP(+) + acetaldehyde ⇌ 2 H(+) + acetate + NADPH | intracellular | 1.2.1.3, 1.2.1.4, 1.2.1.5 | EAT1b_1538 or EAT1b_2338 or EAT1b_2411 | -
MNXR657_i: Acetaldehyde:NAD+ oxidoreductase | H2O + acetaldehyde + NAD(+) ⇌ 2 H(+) + NADH(2-) + acetate | intracellular | 1.17.1.4, 1.2.1.18, 1.2.1.19, 1.2.1.21, 1.2.1.22, 1.2.1.24, 1.2.1.28, 1.2.1.3, 1.2.1.31, 1.2.1.32, 1.2.1.36, 1.2.1.39, 1.2.1.41, 1.2.1.46, 1.2.1.47, 1.2.1.48, 1.2.1.5, 1.2.1.69, 1.2.1.8, 1.5.1.12 | EAT1b_1538 or EAT1b_2338 or EAT1b_2411 or MetaCyc_GI4R_472_MONOMER or MetaCyc_GI4R_1544_MONOMER or MetaCyc_GI4R_2417_MONOMER | -
MNXR453_i: Acetate:CoA ligase (AMP-forming) | diphosphate(3-) + AMP + acetyl-CoA(4-) ⇌ CoA + acetate + ATP | intracellular | 6.2.1.1 | EAT1b_0695 or MetaCyc_GI4R_699_MONOMER | -
MNXR9724_i: Acetate:CoA ligase (ADP-forming) | CoA + acetate + ATP ⇌ acetyl-CoA(4-) + ADP + phosphate | intracellular | 6.2.1.13 | EAT1b_0695 or MetaCyc_GI4R_699_MONOMER | -
MNXR15075_i: acetyl-CoA:enzyme N6-(dihydrolipoyl)lysine S-acetyltransferase | dihydrolipoylprotein + acetyl-CoA(4-) ⇌ CoA + [Dihydrolipoyllysine-residue acetyltransferase] S-acetyldihydrolipoyllysine | intracellular | 2.3.1.12 | EAT1b_2787 or EAT1b_0508 or EAT1b_2785 or EAT1b_2786 or EAT1b_2788 | -
MNXR59470_i: R03270 | H(+) + [Dihydrolipoyllysine-residue acetyltransferase] S-acetyldihydrolipoyllysine + Thiamine diphosphate ⇌ 2-Hydroxyethyl-ThPP + Enzyme N6-(lipoyl)lysine | intracellular | 1.2.4.1 | EAT1b_2785 or EAT1b_2786 or EAT1b_0508 or EAT1b_2787 or EAT1b_2788 | -
MNXR59103_i: pyruvate:thiamin diphosphate acetaldehydetransferase (decarboxylating) | H(+) + H(+) + pyruvate + Thiamine diphosphate ⇌ CO(2) + 2-Hydroxyethyl-ThPP | intracellular | 1.2.4.1, 2.2.1.6, 4.1.1.1 | EAT1b_2785 or EAT1b_2786 or EAT1b_0508 or EAT1b_2787 or EAT1b_2788 or MetaCyc_GI4R_2883_MONOMER | -
MNXR4383_i: ATP:oxaloacetate carboxy-lyase (transphosphorylating;phosphoenolpyruvate-forming) | CO(2) + ADP + phosphoenolpyruvate ⇌ ATP + oxaloacetate | intracellular | 4.1.1.49 | EAT1b_0743 or MetaCyc_GI4R_747_MONOMER | -
MNXR55831_i: GTP:oxaloacetate carboxy-lyase (adding GTP;phosphoenolpyruvate-forming) | H(+) + oxaloacetate + GTP ⇌ CO(2) + GDP(2-) + phosphoenolpyruvate | intracellular | 4.1.1.32 | EAT1b_0743 | -
MNXR56605_i: pyruvate:ferredoxin 2-oxidoreductase (CoA-acetylating) | H(+) + CO(2) + reduced ferredoxin + acetyl-CoA(4-) ⇌ CoA + oxidized ferredoxin + pyruvate | intracellular | 1.2.7.-, 1.2.7.1 | EAT1b_0508 or EAT1b_2350 or EAT1b_2785 or EAT1b_2786 or EAT1b_2787 or EAT1b_2788 | -
MNXR3215_i: (S)-Lactate:NAD+ oxidoreductase | H(+) + NADH(2-) + pyruvate ⇌ (S)-lactate + NAD(+) | intracellular | 1.1.1.27 | EAT1b_0554 or MetaCyc_GI4R_556_MONOMER or MetaCyc_GI4R_800_MONOMER or MetaCyc_GI4R_669_MONOMER | -
MNXR648_i: ethanol:NAD+ oxidoreductase | H(+) + NADH(2-) + acetaldehyde ⇌ ethanol + NAD(+) | intracellular | 1.1.1.1, 1.1.1.6, 1.1.1.71, 1.1.1.78 | EAT1b_0155 or EAT1b_1799 | -
MNXR649_i: Ethanol:NADP+ oxidoreductase | H(+) + NADPH + acetaldehyde ⇌ ethanol + NADP(+) | intracellular | 1.1.1.1, 1.1.1.184, 1.1.1.191, 1.1.1.2, 1.1.1.21, 1.1.1.215, 1.1.1.263, 1.1.1.265, 1.1.1.283, 1.1.1.71, 1.1.1.72, 1.1.1.79, 1.1.1.91 | EAT1b_0155 or EAT1b_1799 | -
MNXR59803_i: ethanol:cytochrome c oxidoreductase | 2 H(+) + 2 ferrocytochrome c + acetaldehyde ⇌ 2 ferricytochrome c + ethanol | intracellular | 1.1.2.8 | EAT1b_0155 or EAT1b_1799 | -
MNXR61040_i: ethanol:cytochrome c oxidoreductase | 2 H(+) + 2 a reduced cytochrome cL + acetaldehyde ⇌ ethanol + 2 Cytochrome cL | intracellular | 1.1.2.7 | EAT1b_0155 or EAT1b_1799 | -
MNXR60456_i: enzyme N6-(dihydrolipoyl)lysine:NAD+ oxidoreductase | H(+) + NADH(2-) + Enzyme N6-(lipoyl)lysine ⇌ dihydrolipoylprotein + NAD(+) | intracellular | 1.8.1.4 | EAT1b_0508 or EAT1b_2788 or EAT1b_2538 or EAT1b_2539 or EAT1b_0505 or EAT1b_0506 or EAT1b_0507 or EAT1b_2785 or EAT1b_2786 or EAT1b_2787 | -
MNXR4545_i: ATP:pyruvate 2-O-phosphotransferase | pyruvate + ATP ⇌ H(+) + ADP + phosphoenolpyruvate | intracellular | 2.7.1.40 | EAT1b_0669 or EAT1b_2996 or MetaCyc_GI4R_673_MONOMER | -
MNXR57656_i: ITP:oxaloacetate carboxy-lyase (adding ITP; phosphoenolpyruvate-forming) | H(+) + CO(2) + phosphoenolpyruvate + IDP ⇌ ITP(3-) + oxaloacetate | intracellular | 4.1.1.32, 4.1.1.49 | EAT1b_0743 | -
MNXR39694_i: ATP:D-fructose-6-phosphate 1-phosphotransferase | H(+) + D-fructofuranose 1,6-bisphosphate(4-) + ADP ⇌ ATP + beta-D-fructofuranose 6-phosphate(2-) | intracellular | 2.7.1.11 | EAT1b_0670 or EAT1b_0786 or EAT1b_1346 or MetaCyc_GI4R_674_MONOMER | -
MNXR39683_i: D-Fructose-1,6-bisphosphate 1-phosphohydrolase | H2O + D-fructofuranose 1,6-bisphosphate(4-) ⇌ beta-D-fructofuranose 6-phosphate(2-) + phosphate | intracellular | 3.1.3.11 | EAT1b_0786 or EAT1b_1346 or EAT1b_0670 or MetaCyc_GI4R_790_MONOMER or MetaCyc_GI4R_1352_MONOMER | -
MNXR35757_i: alpha-D-Glucose 6-phosphate ketol-isomerase | beta-D-fructofuranose 6-phosphate(2-) ⇌ alpha-D-glucose 6-phosphate(2-) | intracellular | 5.3.1.9 | EAT1b_0746 or MetaCyc_GI4R_750_MONOMER | -
MNXR15133_i: Protein-N(pai)-phosphohistidine:sugar N(pai)-phosphotransferase | 2 H(+) + alpha-D-glucose 6-phosphate(2-) + Protein histidine ⇌ D-glucopyranose + Protein N(pi)-phospho-L-histidine | intracellular | 2.7.1.69 | EAT1b_0958 or EAT1b_1287 or EAT1b_1871 or EAT1b_1984 | -
MNXR15929_i: Protein-N(pai)-phosphohistidine:sugar N(pai)-phosphotransferase | 2 H(+) + arbutin 6-phosphate + Protein histidine ⇌ hydroquinone O-beta-D-glucopyranoside + Protein N(pi)-phospho-L-histidine | intracellular | 2.7.1.69 | EAT1b_0958 or EAT1b_1871 | -
MNXR59641_i: Protein-N(pai)-phosphohistidine:sugar N(pai)-phosphotransferase | 2 H(+) + salicin-6-phosphate + Protein histidine ⇌ salicin + Protein N(pi)-phospho-L-histidine | intracellular | 2.7.1.69 | EAT1b_0958 or EAT1b_1871 | -
MNXR34277_i: alpha-D-Glucose 1-phosphate 1,6-phosphomutase | alpha-D-glucose 6-phosphate(2-) ⇌ alpha-D-glucose 1-phosphate(2-) | intracellular | 5.4.2.10, 5.4.2.2, 5.4.2.5, 5.4.2.6, 5.4.2.8 | EAT1b_2438 or MetaCyc_GI4R_2534_MONOMER | -
MNXR6501_i: alpha-D-Glucose 6-phosphate ketol-isomerase | alpha-D-glucose 6-phosphate(2-) ⇌ beta-D-glucose 6-phosphate(2-) | intracellular | 5.1.3.15, 5.3.1.9 | EAT1b_0746 | -
MNXR31472_i: D-glucose-6-phosphate aldose-ketose-isomerase | beta-D-fructofuranose 6-phosphate(2-) ⇌ beta-D-glucose 6-phosphate(2-) | intracellular | 5.3.1.9 | EAT1b_0746 or MetaCyc_GI4R_750_MONOMER | -
MNXR5673_i: ATP:beta-D-glucose 6-phosphotransferase | H(+) + beta-D-glucose 6-phosphate(2-) + ADP ⇌ beta-D-glucose + ATP | intracellular | 2.7.1.1, 2.7.1.2 | EAT1b_0550 or MetaCyc_GI4R_552_MONOMER | -
MNXR6549_i: D-glucose 1-epimerase | beta-D-glucose ⇌ alpha-D-glucose | intracellular | 5.1.3.3 | EAT1b_1201 | -
MNXR14890_i: ATP:alpha-D-glucose 6-phosphotransferase | H(+) + alpha-D-glucose 6-phosphate(2-) + ADP ⇌ ATP + alpha-D-glucose | intracellular | 2.7.1.1, 2.7.1.2 | EAT1b_0550 | -
MNXR14892_i: alpha-D-Glucose 6-phosphate phosphohydrolase | H2O + alpha-D-glucose 6-phosphate(2-) ⇌ phosphate + alpha-D-glucose | intracellular | 3.1.3.9 | EAT1b_0550 | -
MNXR14977_i: Polyphosphate:D-glucose 6-phosphotransferase | an oligophosphate + alpha-D-glucose ⇌ an oligophosphate + alpha-D-glucose 6-phosphate(2-) | intracellular | 2.7.1.63 | EAT1b_0550 | -
MNXR14975_i: Polyphosphate:D-glucose 6-phosphotransferase | beta-D-glucose + an oligophosphate ⇌ an oligophosphate + beta-D-glucose 6-phosphate(2-) | intracellular | 2.7.1.63 | EAT1b_0550 | -
MNXR15930_i: Arbutin 6-phosphate glucohydrolase | H2O + arbutin 6-phosphate ⇌ hydroquinone + beta-D-glucose 6-phosphate(2-) | intracellular | 3.2.1.86 | EAT1b_0253 or EAT1b_1140 or EAT1b_1200 or EAT1b_1879 or EAT1b_1886 or EAT1b_2188 | -
MNXR54928_i: Salicin 6-phosphate glucohydrolase | H2O + salicin-6-phosphate ⇌ salicyl alcohol + beta-D-glucose 6-phosphate(2-) | intracellular | 3.2.1.86 | EAT1b_0253 or EAT1b_1140 or EAT1b_1200 or EAT1b_1879 or EAT1b_1886 or EAT1b_2188 | -
MNXR18585_i: ADP:D-glucose 6-phosphotransferase | H(+) + AMP + beta-D-glucose 6-phosphate(2-) ⇌ beta-D-glucose + ADP | intracellular | 2.7.1.147 | EAT1b_0550 | -
MNXR18584_i: ADP:D-glucose 6-phosphotransferase | H(+) + AMP + alpha-D-glucose 6-phosphate(2-) ⇌ ADP + alpha-D-glucose | intracellular | 2.7.1.147 | EAT1b_0550 | -
MNXR39702_i: ADP:D-fructose-6-phosphate 1-phosphotransferase | H(+) + AMP + D-fructofuranose 1,6-bisphosphate(4-) ⇌ ADP + beta-D-fructofuranose 6-phosphate(2-) | intracellular | 2.7.1.146 | EAT1b_0670 or EAT1b_0786 or EAT1b_1346 | -
MNXR1775_i: 3-phospho-D-glycerate 1,2-phosphomutase | H(+) + 2,3-bisphosphonato-D-glycerate(5-) ⇌ 3-phosphonato-D-glyceroyl phosphate(4-) | intracellular | 5.4.2.1, 5.4.2.4 | MetaCyc_GI4R_866_MONOMER | -

Genes: EAT1b_1349, MetaCyc_GI4R_1355_MONOMER, EAT1b_1538, EAT1b_2338, EAT1b_2411, MetaCyc_GI4R_472_MONOMER, MetaCyc_GI4R_1544_MONOMER, MetaCyc_GI4R_2417_MONOMER, EAT1b_0155, EAT1b_1799, EAT1b_2785, EAT1b_2786, EAT1b_0508, EAT1b_2787, EAT1b_2788, MetaCyc_GI4R_2883_MONOMER, EAT1b_0554, MetaCyc_GI4R_556_MONOMER, MetaCyc_GI4R_800_MONOMER, MetaCyc_GI4R_669_MONOMER, EAT1b_0669, EAT1b_2996, MetaCyc_GI4R_673_MONOMER, EAT1b_0860, MetaCyc_GI4R_865_MONOMER, EAT1b_0417, EAT1b_0861, EAT1b_1790, EAT1b_2055, MetaCyc_GI4R_419_MONOMER, MetaCyc_GI4R_866_MONOMER, MetaCyc_GI4R_1839_MONOMER, MetaCyc_GI4R_2104_MONOMER, EAT1b_0658, EAT1b_0864, MetaCyc_GI4R_662_MONOMER, MetaCyc_GI4R_869_MONOMER, EAT1b_0862, MetaCyc_GI4R_867_MONOMER, EAT1b_0670, EAT1b_0786, EAT1b_1346, MetaCyc_GI4R_674_MONOMER, MetaCyc_GI4R_790_MONOMER, MetaCyc_GI4R_1352_MONOMER, EAT1b_0958, EAT1b_1287, EAT1b_1871, EAT1b_1984, EAT1b_0746, MetaCyc_GI4R_750_MONOMER, EAT1b_2438, MetaCyc_GI4R_2534_MONOMER, EAT1b_0550, MetaCyc_GI4R_552_MONOMER, EAT1b_1201, EAT1b_2538, EAT1b_2539, EAT1b_0505, EAT1b_0506, EAT1b_0507, EAT1b_0863, MetaCyc_GI4R_868_MONOMER, EAT1b_0253, EAT1b_1140, EAT1b_1200, EAT1b_1879, EAT1b_1886, EAT1b_2188, EAT1b_0743, MetaCyc_GI4R_747_MONOMER, EAT1b_0470, EAT1b_0695, MetaCyc_GI4R_699_MONOMER, EAT1b_2350